Organism: Oryza australiensis

Inferred computationally, by protein orthology, from the curated rice pathway; names of forms and residue numbers follow that pathway's proteins.

Steps (the source gives no order; links and order are inferred where one step's product is used by another):

Step 1. peptidyl-prolyl cis/trans isomerization of OsIAA11
Homologues of OsIAA11 → Homologues of OsIAA11
Takes place in: nucleoplasm
Catalysed by: CYP2:IAA11, peptidyl-prolyl cis-trans isomerase activity (EC 5.2.1.8)
Where:
  Homologues of OsIAA11 = any of AuLcomp73982_c0_seq4, AuLcomp138966_c0_seq1, AuLcomp73982_c0_seq5, AuLcomp138470_c0_seq1, AuLcomp74018_c0_seq4, AuLcomp74018_c0_seq5
  CYP2:IAA11 = complex of Ghost homologue of CYP2, Homologues of OsIAA11
Followed by: step 2

Step 2. Interaction of cis-trans OsIAA11 conformer with the TIR1
IAA + Homologues of OsIAA11 + Homologues of TIR1 → TIR1:IAA:cis-trans OsIAA11
Takes place in: nucleoplasm
Where:
  IAA = indole-3-acetic acid
  Homologues of TIR1 = any of AuLcomp125601_c0_seq1, AuLcomp71519_c0_seq1, AuLcomp41066_c0_seq1, AuLcomp125291_c0_seq1, AuLcomp71547_c0_seq1
  TIR1:IAA:cis-trans OsIAA11 = complex of Homologues of TIR1, Homologues of OsIAA11, IAA
Followed by: step 3

Step 3. Ubiquitination and degradation of cis-trans OsIAA11 conformer
Inputs: TIR1:IAA:cis-trans OsIAA11
Takes place in: nucleoplasm

Participating genes (11): AuLcomp125291_c0_seq1, AuLcomp125601_c0_seq1, AuLcomp138470_c0_seq1, AuLcomp138966_c0_seq1, AuLcomp41066_c0_seq1, AuLcomp71519_c0_seq1, AuLcomp71547_c0_seq1, AuLcomp73982_c0_seq4, AuLcomp73982_c0_seq5, AuLcomp74018_c0_seq4, AuLcomp74018_c0_seq5

Pathway: Lateral root initiation
Plant Reactome R-OAU-9030557; GO: lateral root development (GO:0048527)

Part of: Lateral root development